Organism: Magnolia biondii
Source: MapMan bin assignment (PLAZA 5.0)

Genes assigned to this bin (2):
- MBI15_g41674_MAGBIO
- MBI18_g04561_MAGBIO

MapMan bin: RNA biosynthesis > transcriptional regulation > transcriptional repression > transcriptional co-repressor (TPL/TPR)
Identifier: 15.5.51.1
Parent bin: RNA biosynthesis > transcriptional regulation > transcriptional repression
